Organism: Shimia litoralis. Proteins placed by automatic annotation (unreviewed entries).

Sub-pathway: sulfite from sulfate
Step 1 of 3: sulfate adenylyltransferase (EC 2.7.7.4); adenylyl-sulfate kinase (EC 2.7.1.25). Genes: cysC (FAP39_16190, A0A4U7MTB1)
  sulfate + ATP + H(+) = adenosine 5'-phosphosulfate + diphosphate [RHEA:18133]
  adenosine 5'-phosphosulfate + ATP = 3'-phosphoadenylyl sulfate + ADP + H(+) [RHEA:24152]

Pathway: hydrogen sulfide biosynthesis (sulfur metabolism) in Shimia litoralis.
